Pathway: Cationic antimicrobial peptide (CAMP) resistance - Bacteroidetes bacterium
KEGG pathway bbau01503
Organism: Bacteroidetes bacterium (Prokaryotes > Bacteria > Bacteroidota > unclassified Bacteroidetes)
Genes are placed on KEGG's reference pathway by orthology. The organism may not use every step.
Class: Human Diseases > Drug resistance: antimicrobial

[Interactions and regulation (reference wiring, genes placed by orthology)]
AEM51_09850 [acrA]/AEM51_07490 [acrA] binds AEM51_07485 [acrB].
The complex of AEM51_09850 [acrA]/AEM51_07490 [acrA] + AEM51_07485 [acrB] binds AEM51_12945 [tolC]/AEM51_11490 [tolC]/AEM51_07480 [tolC].
AEM51_06235 [lpxA] activates KDO2-lipid A.

[Genes]
AEM51_02430: N-acetylmuramoyl-L-alanine amidase [K01448; EC 3.5.1.28]
AEM51_10105: hypothetical protein [K04771; EC 3.4.21.107]
AEM51_09850: secretion protein HylD [K03585]
AEM51_07490: hypothetical protein [K03585]
AEM51_07485: acriflavin resistance protein [K18138]
AEM51_12945: hypothetical protein [K12340]
AEM51_11490: hypothetical protein [K12340]
AEM51_07480: hypothetical protein [K12340]
AEM51_06235: acyl-ACP--UDP-N-acetylglucosamine O-acyltransferase [K00677; EC 2.3.1.129]
